A KEGG organism pathway
Organism: Chitinophaga oryzae (Prokaryotes > Bacteria > Bacteroidota > Chitinophaga)
Genes are placed on KEGG's reference pathway by orthology. The organism may not use every step.

Reaction sequence 1:
1) Pantothenate => D-4'-Phosphopantothenate. ATP + Pantothenate <=> ADP + D-4'-Phosphopantothenate (R03018, EC 2.7.1.33). Catalysed by type I pantothenate kinase: HF329_33420.
2) D-4'-Phosphopantothenate => (R)-4'-Phosphopantothenoyl-L-cysteine. CTP + D-4'-Phosphopantothenate + L-Cysteine <=> CMP + Diphosphate + (R)-4'-Phosphopantothenoyl-L-cysteine (R04231, EC 6.3.2.5). Catalysed by phosphopantothenoylcysteine decarboxylase / phosphopantothenate---cysteine ligase: coaBC (HF329_29960).
3) (R)-4'-Phosphopantothenoyl-L-cysteine => Pantetheine 4'-phosphate. (R)-4'-Phosphopantothenoyl-L-cysteine <=> Pantetheine 4'-phosphate + CO2 (R03269, EC 4.1.1.36). Catalysed by phosphopantothenoylcysteine decarboxylase / phosphopantothenate---cysteine ligase: coaBC.
4) Pantetheine 4'-phosphate <=> Dephospho-CoA. ATP + Pantetheine 4'-phosphate <=> Diphosphate + Dephospho-CoA (R03035, EC 2.7.7.3). Catalysed by pantetheine-phosphate adenylyltransferase: coaD (HF329_16115).
5) Dephospho-CoA => CoA. ATP + Dephospho-CoA <=> ADP + CoA (R00130, EC 2.7.1.24). Catalysed by dephospho-CoA kinase: HF329_16220.

Reaction sequence 2 (genes listed for only part of it):
1) L-Valine <=> 3-Methyl-2-oxobutanoic acid. L-Valine + 2-Oxoglutarate <=> 3-Methyl-2-oxobutanoic acid + L-Glutamate (R01214, EC 2.6.1.42). Catalysed by branched-chain amino acid aminotransferase: HF329_19325, HF329_20945, HF329_29985.
2) 3-Methyl-2-oxobutanoic acid => 2-Dehydropantoate. 5,10-Methylenetetrahydrofolate + 3-Methyl-2-oxobutanoic acid + H2O <=> Tetrahydrofolate + 2-Dehydropantoate (R01226, EC 2.1.2.11). Catalysed by 3-methyl-2-oxobutanoate hydroxymethyltransferase: panB (HF329_06840).
3) 2-Dehydropantoate <=> (R)-Pantoate. Reaction R02472. No gene is listed for this step.
4) New starting compound: L-Aspartate => beta-Alanine. L-Aspartate <=> beta-Alanine + CO2 (R00489, EC 4.1.1.11). Catalysed by aspartate 1-decarboxylase: HF329_06860.
5) (R)-Pantoate + beta-Alanine => Pantothenate. ATP + (R)-Pantoate + beta-Alanine <=> AMP + Diphosphate + Pantothenate (R02473, EC 6.3.2.1). Catalysed by pantoate--beta-alanine ligase: HF329_06865.

Further reactions:
- 3-Aminopropanal => beta-Alanine. 3-Aminopropanal + NAD+ + H2O <=> beta-Alanine + NADH + H+ (R00904, EC 1.2.1.3). Catalysed by aldehyde dehydrogenase (NAD+): HF329_26925.
- CoA + Apo-[acyl-carrier protein] => Acyl-carrier protein + Adenosine 3',5'-bisphosphate. CoA + Apo-[acyl-carrier protein] <=> Adenosine 3',5'-bisphosphate + Acyl-carrier protein (R01625, EC 2.7.8.7, 2.7.8.-). Catalysed by holo-[acyl-carrier protein] synthase: acpS (HF329_19520); 4'-phosphopantetheinyl transferase: HF329_03450, HF329_16330.
- Acyl-carrier protein => Pantetheine 4'-phosphate + Apo-[acyl-carrier protein]. Acyl-carrier protein + H2O <=> Pantetheine 4'-phosphate + Apo-[acyl-carrier protein] (R01623, EC 3.1.4.14). Catalysed by acyl carrier protein phosphodiesterase: HF329_26710.
- Pyruvate => (S)-2-Acetolactate. (S)-2-Acetolactate + CO2 <=> 2 Pyruvate (R00226, EC 2.2.1.6). Catalysed by acetolactate synthase I/II/III large subunit: HF329_14155, ilvB (HF329_19315); acetolactate synthase I/III small subunit: ilvN (HF329_19310).
- (S)-2-Acetolactate => (R)-2,3-Dihydroxy-3-methylbutanoate. (R)-2,3-Dihydroxy-3-methylbutanoate + NADP+ <=> (S)-2-Acetolactate + NADPH + H+ (R04439, EC 1.1.1.86). Catalysed by ketol-acid reductoisomerase: ilvC (HF329_19305).
- (R)-2,3-Dihydroxy-3-methylbutanoate => 3-Methyl-2-oxobutanoic acid. (R)-2,3-Dihydroxy-3-methylbutanoate <=> 3-Methyl-2-oxobutanoic acid + H2O (R04441, EC 4.2.1.9). Catalysed by dihydroxy-acid dehydratase: ilvD (HF329_19320).
- Pantetheine => Pantetheine 4'-phosphate. ATP + Pantetheine <=> ADP + Pantetheine 4'-phosphate (R02971, EC 2.7.1.33). Catalysed by type I pantothenate kinase: HF329_33420.
- N-((R)-Pantothenoyl)-L-cysteine => (R)-4'-Phosphopantothenoyl-L-cysteine. ATP + N-((R)-Pantothenoyl)-L-cysteine <=> ADP + (R)-4'-Phosphopantothenoyl-L-cysteine (R04391, EC 2.7.1.33). Catalysed by type I pantothenate kinase: HF329_33420.

Name of this pathway: Pantothenate and CoA biosynthesis - Chitinophaga oryzae
KEGG pathway coy00770
Class: Metabolism > Metabolism of cofactors and vitamins

Modules complete in this genome:
- Valine/isoleucine biosynthesis, pyruvate => valine / 2-oxobutanoate => isoleucine (M00019)
- Coenzyme A biosynthesis, pantothenate => CoA (M00120)
